One subsystem of 754.3 (emmamglass/Bacterial_Pathogens_GENRE_Database), a genome-scale metabolic model of Pasteurella dagmatis: 8 reactions and 12 genes.
The model file names no subsystems; reactions are grouped by the subsystem or pathway that their identifiers have in BiGG, VMH, KEGG or MetaCyc, so a group may be only a fragment of its pathway.
Gene identifiers with a prefix, such as dex:HWD60_13890, appear to be sequence matches in KEGG and can belong to other species.

1. Phenylalanine Transaminase, EC 2.6.1.1, 2.6.1.5, 2.6.1.57
   Phenylpyruvate + L-Glutamate ⇌ L-Phenylalanine + 2-Oxoglutarate  (cytosol)
   Genes: pdag:4362423_02109 or pdag:4362423_01128 or pdag:4362423_00759

2. Acetaldehyde Dehydrogenase (Acetylating), EC 1.2.1.10
   Acetaldehyde + NAD + CoA ⇌ NADH + Acetyl-CoA + H+  (cytosol)
   Genes: pdag:4362423_01775

3. 2,3-Dehydroadipyl-Coa Hydratase, EC 4.2.1.17
   (3S)-3-Hydroxyadipyl-CoA ⇌ 5-Carboxy-2-pentenoyl-CoA + H2O  (cytosol)
   Genes: dex:HWD60_13890

4. N-Benzoylglycine amidohydrolase, EC 3.5.1.32
   Hippurate + H2O ⇌ Glycine + Benzoate  (cytosol)
   Genes: serm:CLM71_11395

5. 2-phenylacetamide amidohydrolase, EC 3.5.1.4
   2-Phenylacetamide + H2O + H+ ⇌ NH3 + PACT  (cytosol)
   Genes: lagg:B0E33_10030

6. Phenylacetate-Coa Ligase, EC 6.2.1.30
   PACT + ATP + CoA → Phenylacetyl-CoA + PPi + AMP + 2 H+  (cytosol)
   Genes: dwd:DSCW_47150 or dov:DSCO28_35770

7. phenylacetyl-CoA:quinone oxidoreductase, EC 1.17.5.1
   2 Chinone + H2O + Phenylacetyl-CoA ⇌ Phenylglyoxylyl-CoA + 2 Quinol  (cytosol)
   Genes: acom:CEW83_03760 or tmz:Tmz1t_0198 or shd:SUTH_01621

8. phenylglyoxylyl-CoA hydrolase, EC 3.1.2.25
   H2O + Phenylglyoxylyl-CoA → Benzoylformate + CoA + H+  (cytosol)
   Genes: acom:CEW83_03760 or tmz:Tmz1t_0198 or shd:SUTH_01621

Subsystem: Phenylalanine metabolism